Organism: Sequoiadendron giganteum
Source: MapMan bin assignment (PLAZA 5.0)

Genes assigned to this bin (1):
- SEGI_23731

MapMan bin: Protein modification > glycosylation > N-linked glycosylation > dolichol-phosphate-linked oligosaccharide precursor assembly > alpha-1,2-mannosyltransferase (ALG9)
Identifier: 18.1.1.4.8
Parent bin: Protein modification > glycosylation > N-linked glycosylation > dolichol-phosphate-linked oligosaccharide precursor assembly
